UDP-alpha-D-glucuronate biosynthesis in Cyanobacterium aponinum PCC 10605

Class: Nucleotide-sugar biosynthesis. Proteins placed by automatic annotation (unreviewed entries).

Sub-pathway: UDP-alpha-D-glucuronate from UDP-alpha-D-glucose
Step 1 of 1: UDP-glucose 6-dehydrogenase (EC 1.1.1.22). Genes: Cyan10605_0546 (K9Z1V4)
  UDP-alpha-D-glucose + 2 NAD(+) + H2O = UDP-alpha-D-glucuronate + 2 NADH + 3 H(+) [RHEA:23596]
